Organism: Oryza brachyantha
Source: MapMan bin assignment (PLAZA 5.0)

Genes assigned to this bin (1):
- LOC102713531 (phosphoglucomutase, cytoplasmic 2)

MapMan bin: Carbohydrate metabolism > sucrose metabolism > biosynthesis > cytosolic phosphoglucomutase
Identifier: 3.1.2.5
Parent bin: Carbohydrate metabolism > sucrose metabolism > biosynthesis
